Organism: Sinobaca qinghaiensis. Proteins placed by automatic annotation (unreviewed entries).

Sub-pathway: D-glyceraldehyde 3-phosphate and acetaldehyde from 2-deoxy-alpha-D-ribose 1-phosphate
Step 2 of 2: deoxyribose-phosphate aldolase (EC 4.1.2.4). Genes: deoC (ATL39_2240, A0A419V3G5)
  2-deoxy-D-ribose 5-phosphate = D-glyceraldehyde 3-phosphate + acetaldehyde [RHEA:12821]

Pathway: 2-deoxy-D-ribose 1-phosphate degradation (carbohydrate degradation) in Sinobaca qinghaiensis.
